palmitate biosynthesis III

Organism: Kalanchoe fedtschenkoi
Source: KfedtschenkoiCyc enzyme list, placed on PMN pathways by enzyme name (computationally predicted pathway/genome database)

Reactions in order:
1. an acetoacetyl-[acp] + NADPH + H+ => a (3R)-3-hydroxybutanoyl-[acp] + NADP+ (EC 1.1.1.100; RXN-9514)
   no enzyme is linked to this step in the database
2. a (3R)-3-hydroxybutanoyl-[acp] => H2O + a (2E)-but-2-enoyl-[acp] (EC 4.2.1.59; 4.2.1.58-RXN)
   no enzyme is linked to this step in the database
3. a (2E)-but-2-enoyl-[acp] + NADPH + H+ => a butanoyl-[acp] + NADP+ (EC 1.3.1.39, 1.3.1.10; RXN-9515)
   no enzyme is linked to this step in the database
4. a butanoyl-[acp] + a malonyl-[acp] + H+ => a 3-oxohexanoyl-[acp] + CO2 + a soluble [acyl-carrier protein] (EC 2.3.1.179, 2.3.1.41; RXN-9516)
   no enzyme is linked to this step in the database
5. a 3-oxohexanoyl-[acp] + NADPH + H+ => a (3R)-3-hydroxyhexanoyl-[acp] + NADP+ (EC 1.1.1.100; RXN-9518)
   no enzyme is linked to this step in the database
6. a (3R)-3-hydroxyhexanoyl-[acp] => a (2E)-hex-2-enoyl-[acp] + H2O (EC 4.2.1.59; RXN-9520)
   no enzyme is linked to this step in the database
7. a (2E)-hex-2-enoyl-[acp] + NADPH + H+ => a hexanoyl-[acp] + NADP+ (EC 1.3.1.39, 1.3.1.10; RXN-9521)
   no enzyme is linked to this step in the database
8. a hexanoyl-[acp] + a malonyl-[acp] + H+ => a 3-oxooctanoyl-[acp] + CO2 + a soluble [acyl-carrier protein] (EC 2.3.1.179, 2.3.1.41; RXN-9523)
   no enzyme is linked to this step in the database
9. a 3-oxooctanoyl-[acp] + NADPH + H+ => a (3R)-3-hydroxyoctanoyl-[acp] + NADP+ (EC 1.1.1.100; RXN-9524)
   no enzyme is linked to this step in the database
10. a (3R)-3-hydroxyoctanoyl-[acp] => a (2E)-oct-2-enoyl-[acp] + H2O (EC 4.2.1.59; 4.2.1.59-RXN)
   no enzyme is linked to this step in the database
11. a (2E)-oct-2-enoyl-[acp] + NADPH + H+ => an octanoyl-[acp] + NADP+ (EC 1.3.1.39, 1.3.1.10; RXN-9526)
   no enzyme is linked to this step in the database
12. an octanoyl-[acp] + a malonyl-[acp] + H+ => a 3-oxodecanoyl-[acp] + CO2 + a soluble [acyl-carrier protein] (EC 2.3.1.179, 2.3.1.41; RXN-9527)
   no enzyme is linked to this step in the database
13. a 3-oxodecanoyl-[acp] + NADPH + H+ => a (3R)-3-hydroxydecanoyl-[acp] + NADP+ (EC 1.1.1.100; RXN-9528)
   no enzyme is linked to this step in the database
14. a (3R)-3-hydroxydecanoyl-[acp] => a (2E)-dec-2-enoyl-[acp] + H2O (EC 4.2.1.59; RXN-9655)
   no enzyme is linked to this step in the database
15. a (2E)-dec-2-enoyl-[acp] + NADPH + H+ => a decanoyl-[acp] + NADP+ (EC 1.3.1.104, 1.3.1.10, 1.3.1.39; RXN-9530)
   no enzyme is linked to this step in the database
16. a decanoyl-[acp] + a malonyl-[acp] + H+ => a 3-oxododecanoyl-[acp] + CO2 + a soluble [acyl-carrier protein] (EC 2.3.1.179, 2.3.1.41; RXN-9531)
   no enzyme is linked to this step in the database
17. a 3-oxododecanoyl-[acp] + NADPH + H+ => a (3R)-3-hydroxydodecanoyl-[acp] + NADP+ (EC 1.1.1.100; RXN-9532)
   no enzyme is linked to this step in the database
18. a (3R)-3-hydroxydodecanoyl-[acp] => a (2E)-dodec-2-enoyl-[acp] + H2O (EC 4.2.1.59; RXN-9533)
   no enzyme is linked to this step in the database
19. a (2E)-dodec-2-enoyl-[acp] + NADPH + H+ => a dodecanoyl-[acp] + NADP+ (EC 1.3.1.104, 1.3.1.10, 1.3.1.39; RXN-9534)
   no enzyme is linked to this step in the database
20. a dodecanoyl-[acp] + a malonyl-[acp] + H+ => a 3-oxotetradecanoyl-[acp] + CO2 + a soluble [acyl-carrier protein] (EC 2.3.1.41, 2.3.1.179; RXN-9535)
   no enzyme is linked to this step in the database
21. a 3-oxotetradecanoyl-[acp] + NADPH + H+ => a (3R)-3-hydroxytetradecanoyl-[acp] + NADP+ (EC 1.1.1.100; RXN-9536)
   no enzyme is linked to this step in the database
22. a (3R)-3-hydroxytetradecanoyl-[acp] => a (2E)-tetradec-2-enoyl-[acp] + H2O (EC 4.2.1.59; RXN-9537)
   no enzyme is linked to this step in the database
23. a (2E)-tetradec-2-enoyl-[acp] + NADPH + H+ => a myristoyl-[acp] + NADP+ (EC 1.3.1.104, 1.3.1.10, 1.3.1.39; RXN-9538)
   no enzyme is linked to this step in the database
24. a myristoyl-[acp] + a malonyl-[acp] + H+ => a 3-oxohexadecanoyl-[acp] + CO2 + a soluble [acyl-carrier protein] (EC 2.3.1.179, 2.3.1.41; RXN-9539)
   no enzyme is linked to this step in the database
25. a 3-oxohexadecanoyl-[acp] + NADPH + H+ => a (3R)-3-hydroxyhexadecanoyl-[acp] + NADP+ (EC 1.1.1.100; RXN-9540)
   no enzyme is linked to this step in the database
26. a (3R)-3-hydroxyhexadecanoyl-[acp] => H2O + a (2E)-hexadec-2-enoyl-[acp] (EC 4.2.1.59; 4.2.1.61-RXN)
   no enzyme is linked to this step in the database
27. a (2E)-hexadec-2-enoyl-[acp] + NADPH + H+ => a palmitoyl-[acp] + NADP+ (EC 1.3.1.104, 1.3.1.10, 1.3.1.39; RXN-9542)
   no enzyme is linked to this step in the database
28. a palmitoyl-[acp] + H2O => palmitate + a soluble [acyl-carrier protein] + H+ (EC 3.1.2.14; RXN-9549)
   no enzyme is linked to this step in the database
29. palmitate + coenzyme A + ATP => palmitoyl-CoA + diphosphate + AMP (EC 6.2.1.3; RXN-9623)
   enzyme: palmitate-CoA ligase, encoded by Kaladp0053s0675, Kaladp0076s0097, Kaladp0008s0296, Kaladp0300s0002, Kaladp0020s0134, Kaladp0168s0008, Kaladp0050s0348, Kaladp0427s0020, Kaladp0039s0064, Kaladp0674s0060, Kaladp0013s0015, Kaladp0045s0330, Kaladp0032s0036, Kaladp0058s0462, Kaladp0085s0107

Genes (15): Kaladp0053s0675, Kaladp0076s0097, Kaladp0008s0296, Kaladp0300s0002, Kaladp0020s0134, Kaladp0168s0008, Kaladp0050s0348, Kaladp0427s0020, Kaladp0039s0064, Kaladp0674s0060, Kaladp0013s0015, Kaladp0045s0330, Kaladp0032s0036, Kaladp0058s0462, Kaladp0085s0107

Identifier: PWY-8279
Pathway class: Palmitate Biosynthesis
Linked pathways: an acetoacetyl-[acp] -> fatty acid biosynthesis initiation I
Evidence in the reference record: computational
